Organism: Prunus avium
Source: SweetcherryCyc enzyme list, placed on PMN pathways by enzyme name (computationally predicted pathway/genome database)

Reactions in order:
1. L-homoserine + ATP => H+ + O-phospho-L-homoserine + ADP (EC 2.7.1.39)
   enzyme: homoserine kinase, encoded by PAV_SC0001800.1_G010.1.MK, PAV_SC0000412.1_G260.1.MK
2. L-cysteine + O-phospho-L-homoserine => L-cystathionine + phosphate (EC 2.5.1.48)
   no enzyme is linked to this step in the database
3. L-cystathionine => 2-aminoprop-2-enoate + L-homocysteine (EC 4.4.1.8)
   no enzyme is linked to this step in the database
4. 2-aminoprop-2-enoate => 2-iminopropanoate (spontaneous)
5. 2-iminopropanoate + H2O => pyruvate + ammonium (EC 3.5.99.10; spontaneous)
   enzyme: 2-iminopropanoate deaminase, encoded by PAV_SC0000296.1_G040.1.MK
6. 5-methyltetrahydropteroyl tri-L-glutamate + L-homocysteine => tetrahydropteroyl tri-L-glutamate + L-methionine (EC 2.1.1.14)
   enzyme: cobalamin-independent homocysteine transmethylase, encoded by PAV_SC0001251.1_G250.1.MK, PAV_SC0003459.1_G060.1.MK
   follows step 3

Genes (5): PAV_SC0001800.1_G010.1.MK, HSK, PAV_SC0000296.1_G040.1.MK, PAV_SC0001251.1_G250.1.MK, PAV_SC0003459.1_G060.1.MK

Pathway name: L-methionine biosynthesis II (plants)

Identifier: PWY-702
Synonyms: L-methionine biosynthesis via O-phospho-homoserine
Pathway class: L-methionine De Novo Biosynthesis
Part of: superpathway of L-lysine, L-threonine and L-methionine biosynthesis II
Evidence in the reference record: computational

Summary (from the reference record of this pathway):
Methionine biosynthesis in plants differs from that in microorganisms. O-phospho-homoserine, instead of O-succinyl-homoserine, is the intermediate converting homoserine to cystathionine. Plants can utilize 5-methyltetrahydropteroyltriglutamate, S-methylmethionine, and S-adenosylmethionine as methyl donors in converting homocysteine to methionine.
